Pathway: Carbon fixation pathways in prokaryotes - Borrelia crocidurae
KEGG pathway bcw00720
Organism: Borrelia crocidurae (Prokaryotes > Bacteria > Spirochaetota > Borrelia)
Derived from the reference map by orthology, which does not show that the pathway is active here.
Class: Metabolism > Energy metabolism

Carbon fixation is an important pathway for autotrophs living in various environments. Plants and cyanobacteria fix CO2 as organic compounds using solar energy mainly by the reductive pentose phosphate cycle (also called Calvin cycle, Calvin-Benson cycle, or Calvin-Benson-Bassham cycle). There are, at least, five additional carbon fixation pathways known to exist in autotrophic bacteria and archaea, which differ in reducing compounds, energy source, and oxygen sensitivity of enzymes. (i) The reductive citric acid cycle (Arnon-Buchanan cycle) is found in microaerophiles and anaerobes, such as green sulfur bacteria. In one complete turn of this cycle, four molecules of CO2 are fixed by the enzymes that are sensitive to oxygen, resulting in the production of one molecule of oxaloacetate, which is itself an intermediate of the cycle. (ii) The reductive acetyl-CoA pathway (Wood-Ljungdahl pathway) is found in strictly anaerobic bacteria and archaea (Proteobacteria, Planctomycetes, Spirochaetes, and Euryarchaeota), some of which are methane-forming. A bifunctional enzyme, carbon monoxide dehydrogenase/acetyl-CoA synthase, catalyzes the reactions from CO2 to CO and from CO2 to a methyl group, and then to generate acetyl-CoA. (iii) The 3-hydroxypropionate bicycle is found in some green non-sulphur bacteria of the family Chloroflexaceae. In one complete turn of this bicycle, three molecules of bicarbonate are converted into one molecule of pyruvate. In addition, this bicycle provides the secondary benefit of useful intermediates for biosynthesis: acetyl-CoA, glyoxylate, and succinyl-CoA. (iv) The hydroxypropionate-hydroxybutyrate cycle is found in aerobic Crenarchaeota, Acidianus, Metallosphaera, and Sulfolobales. Some of the intermediates and the carboxylation reactions are the same as in the 3-hydroxypropionate bicycle. One complete turn of this cycle generates two molecules of acetyl-CoA, one of which is reutilized in the the cycle and the other is removed for cell material biosynthesis. (v) The dicarboxylate-hydroxybutyrate cycle was named after its intermediates: succinate (a kind of dicarboxylate) and hydroxybutyrate. This cycle has been found only in Ignicoccus hospitals, a strictly anaerobic hyperthermophilic archaea. Recent genome study suggests that this cycle may exist in Desulfurococcales (to which Ignicoccus belongs) and Thermoproteales (a taxon close to the origin of archaea). The first half of the cycle, from acetyl-CoA to succinate-CoA, corresponds to the reductive citric acid cycle and the latter half of the cycle, from succinate-CoA to two molecules of acetyl-CoA, corresponds to the hydroxypropionate-hydroxybutyrate cycle.

Phosphate acetyltransferase-acetate kinase pathway, acetyl-CoA => acetate (module M00579, complete in this genome)
1) Acetyl-CoA <=> Acetyl phosphate. Acetyl-CoA + Orthophosphate <=> CoA + Acetyl phosphate (R00230, EC 2.3.1.8). Catalysed by phosphate acetyltransferase: Q7M_597.
2) Acetyl phosphate <=> Acetate. ATP + Acetate <=> ADP + Acetyl phosphate (R00315, EC 2.7.2.1). Catalysed by acetate kinase: Q7M_630.

Further reactions
- Acetoacetyl-CoA => Acetyl-CoA. 2 Acetyl-CoA <=> CoA + Acetoacetyl-CoA (R00238, EC 2.3.1.9). Catalysed by acetyl-CoA C-acetyltransferase: Q7M_115.
- 10-Formyltetrahydrofolate => 5,10-Methenyltetrahydrofolate. 5,10-Methenyltetrahydrofolate + H2O <=> 10-Formyltetrahydrofolate + H+ (R01655, EC 3.5.4.9). Catalysed by methylenetetrahydrofolate dehydrogenase (NADP+) / methenyltetrahydrofolate cyclohydrolase: Q7M_31.
- 5,10-Methenyltetrahydrofolate => 5,10-Methylenetetrahydrofolate. 5,10-Methylenetetrahydrofolate + NADP+ <=> 5,10-Methenyltetrahydrofolate + NADPH (R01220, EC 1.5.1.5). Catalysed by methylenetetrahydrofolate dehydrogenase (NADP+) / methenyltetrahydrofolate cyclohydrolase: Q7M_31.

Modules complete in this genome
- Phosphate acetyltransferase-acetate kinase pathway, acetyl-CoA => acetate (M00579)
